Type VI secretion system in Fluoribacter dumoffii Tex-KL

Genome GCF_000236145.1 (Gammaproteobacteria); 12 of 25 orthologous groups present.

- TssA, Type VI secretion system cap component TssA/VasJ/EvfE, contains ImpA_N domain (COG3515): KQQ_RS14715 (WP_010654956.1, 502 aa)
- TssB, Type VI secretion system sheath component TssB/VipA/Hcp2 (COG3516): KQQ_RS14665 (WP_010654946.1, 162 aa)
- TssC, Type VI secretion system sheath component TssC/VipB (COG3517): KQQ_RS14670 (WP_010654947.1, 491 aa)
- TssD, Type VI secretion system tube protein TssD/Hcp (COG3157): KQQ_RS14675 (WP_010654948.1, 181 aa)
- TssE, Type VI secretion system baseplate component TssE (COG3518): KQQ_RS17670 (WP_010654949.1, 139 aa)
- TssF, Type VI secretion system baseplate component TssF/VasA (COG3519): KQQ_RS17675 (WP_010654950.1, 574 aa)
- TssG, Type VI secretion system baseplate component TssG (COG3520): KQQ_RS17680 (WP_196795556.1, 329 aa)
- TssI, Type VI secretion system spike component VgrG/TssI (COG3501): KQQ_RS14655 (WP_010654945.1, 798 aa)
- TssJ, Type VI secretion system outer membrane lipoprotein TssJ/VasD/EvfM/SciN (COG3521): KQQ_RS14695 (WP_010654952.1, 195 aa)
- TssK, Type VI secretion system baseplate component TssK/ImpJ/VasE (COG3522): KQQ_RS14700 (WP_010654953.1, 462 aa)
- TssL, Type VI secretion system membrane component TssL/VasF/DotU (COG3455): KQQ_RS01945 (WP_010652532.1, 262 aa), KQQ_RS17685 (WP_010654954.1, 219 aa)
- TssM, Type VI secretion system membrane component TssM/ImcF/VasK (COG3523): KQQ_RS01940 (WP_010652531.1, 973 aa), KQQ_RS14710 (WP_010654955.1, 1173 aa)
Not found in this genome: TssN (COG6047), TssO (COG6048), Fha1 (COG3456), PAAR (COG4104), TagF (COG3913), TagJ (COG4455), TagO (COG6040), Tai4 (COG6045), Tsi6 (COG6042), Tsi6 (COG6043), TsiV (COG6046), Tae4 (COG6044), VasL (COG6041)
